Organism: Marchantia polymorpha
Source: MapMan bin assignment (MapMan store resource 538)

Type-I-residues E3 ligase (2):
mapoly0028s0055 mapoly0123s0014

MapMan bin: Protein homeostasis > ubiquitin-proteasome system > N-degron pathways > Arg/N-degron pathway > Arg/N-recognin activities
Identifier: 19.2.1.2.2
Parent bin: Protein homeostasis > ubiquitin-proteasome system > N-degron pathways > Arg/N-degron pathway
Child terms with annotated genes: Protein homeostasis > ubiquitin-proteasome system > N-degron pathways > Arg/N-degron pathway > Arg/N-recognin activities > type-I-residues E3 ubiquitin ligase (PRT6) (2)
